MapMan bin: DNA damage response > homologous recombination repair (HR) > BRCC DNA-damage response complex > component BRCC36
Species: Trifolium pratense
Database: MapMan bin assignment (PLAZA 5.0)
Identifier: 14.3.2.2
Parent bin: DNA damage response > homologous recombination repair (HR) > BRCC DNA-damage response complex

Genes assigned to this bin (1):
- TPR.G37284
